Pyruvate fermentation in Chitinibacter fontanus

Class: Fermentation. Proteins placed by automatic annotation (unreviewed entries).

Sub-pathway: formate from pyruvate
Step 1 of 1: formate C-acetyltransferase (EC 2.3.1.54). Genes: pflB (HZU75_16890, A0A7D5VCT2)
  formate + acetyl-CoA = pyruvate + CoA [RHEA:11844]
